MapMan bin: Protein homeostasis > autophagy > phagophore expansion > ATG8/12-activating E1 protein (ATG7)
Species: Avicennia marina
Database: MapMan bin assignment (PLAZA 5.0)
Identifier: 19.3.3.2
Parent bin: Protein homeostasis > autophagy > phagophore expansion

Genes assigned to this bin (1):
- MSTRG.16147
